Quinolate metabolism in Kryptolebias marmoratus

Class: Secondary metabolite metabolism. Proteins placed by automatic annotation (unreviewed entries).

Member: aminocarboxymuconate-semialdehyde decarboxylase (EC 4.1.1.45). Genes: ENSKMAG00000018206.1 (A0A3Q3B688)
  (2Z,4Z)-2-amino-3-carboxymuconate 6-semialdehyde + H(+) = 2-aminomuconate 6-semialdehyde + CO2 [RHEA:16557]
